MapMan bin: Protein biosynthesis > organelle machinery > plastidial ribosome > small ribosomal subunit proteome > component psRPS14
Species: Medicago truncatula
Database: MapMan bin assignment (PLAZA 5.0)
Identifier: 17.7.2.2.14
Parent bin: Protein biosynthesis > organelle machinery > plastidial ribosome > small ribosomal subunit proteome

Genes assigned to this bin (1):
- Medtr3g035610
